Haemophilus influenzae CHBN-II-2

Carbohydrate-active enzymes of this genome, by CAZy family (locus or protein name [GenBank protein]).
Taxonomy ID: 727
Lineage: cellular organisms; Bacteria; Pseudomonadati; Pseudomonadota; Gammaproteobacteria; Pasteurellales; Pasteurellaceae; Haemophilus
Glycoside Hydrolases (GH) in 14 proteins; GlycosylTransferases (GT) in 29 proteins; Carbohydrate Esterases (CE) in 2 proteins; Carbohydrate-Binding Modules (CBM) in 4 proteins

GH3 (1): CHBNII2_00320 (NagZ) [BBE83337.1]
GH19 (1): CHBNII2_14470 [BBE84752.1]
GH23 (3): CHBNII2_02090 (SlT) [BBE83514.1]; CHBNII2_02780 (MltC) [BBE83583.1]; CHBNII2_09290 (MltF) [BBE84234.1]
GH24 (2): CHBNII2_13130 [BBE84618.1]; CHBNII2_07410 [BBE84046.1]
GH77 (1): CHBNII2_13860 (MalQ) [BBE84691.1]
GH102 (1): CHBNII2_10410 (MltA) [BBE84346.1]
GH108 (2): CHBNII2_04090 [BBE83714.1]; CHBNII2_00770 [BBE83382.1]
GHnc (1): CHBNII2_06290 (MltG) [BBE83934.1]
GT2 (4): CHBNII2_16640 [BBE84969.1]; CHBNII2_12050 [BBE84510.1]; CHBNII2_12040 [BBE84509.1]; CHBNII2_04570 [BBE83762.1]
GT4 (1): CHBNII2_12020 [BBE84507.1]
GT5 (1): CHBNII2_13900 (GlgA) [BBE84695.1]
GT8 (2): CHBNII2_08890 [BBE84194.1]; CHBNII2_14340 [BBE84739.1]
GT9 (3): CHBNII2_18410 (RfaF) [BBE85146.1]; CHBNII2_08850 (OpsX) [BBE84190.1]; CHBNII2_05660 [BBE83871.1]
GT19 (1): CHBNII2_18850 (LpxB) [BBE85190.1]
GT25 (4): CHBNII2_12030 [BBE84508.1]; CHBNII2_02740 [BBE83579.1]; CHBNII2_05390 (Lex1) [BBE83844.1]; CHBNII2_02850 [BBE83590.1]
GT28 (1): CHBNII2_18120 (MurG) [BBE85117.1]
GT30 (1): CHBNII2_04580 (WaaA) [BBE83763.1]
GT35 (1): CHBNII2_13910 (GlgP) [BBE84696.1]
GT41 (1): CHBNII2_12210 (Hmwc_1) [BBE84526.1]
GT42 (2): CHBNII2_07950 [BBE84100.1]; CHBNII2_01740 [BBE83479.1]
GT51 (3): CHBNII2_06470 (MrcA) [BBE83952.1]; CHBNII2_11780 (MrcB) [BBE84483.1]; CHBNII2_02070 (MtgA) (fragment) [BBE83512.1]
GT52 (1): CHBNII2_12010 (LsT) [BBE84506.1]
GT119 (2): CHBNII2_18130 (FtsW) [BBE85118.1]; CHBNII2_11280 (MrdB) [BBE84433.1]
GTnc (1): CHBNII2_14200 [BBE84725.1]
CE9 (1): CHBNII2_10230 (NagA) [BBE84328.1]
CE11 (1): CHBNII2_18060 (LpxC) [BBE85111.1]
CBM48+GH13 (2): CHBNII2_13880 (GlgX) [BBE84693.1]; CHBNII2_13870 (GlgB) [BBE84692.1]
CBM50 (1): CHBNII2_03540 (LppB) [BBE83659.1]
CBM50+CBM50 (1): CHBNII2_10920 (AmiB) [BBE84397.1]